Glutathione biosynthesis in Tetrahymena thermophila SB210

Class: Sulfur metabolism. Proteins placed by automatic annotation (unreviewed entries).

Sub-pathway: glutathione from L-cysteine and L-glutamate
Step 1 of 2: glutamate--cysteine ligase (EC 6.3.2.2). Genes: TTHERM_00250970 (Q23QT6)
  L-cysteine + L-glutamate + ATP = gamma-L-glutamyl-L-cysteine + ADP + phosphate + H(+) [RHEA:13285]

Not placed at a step:
Other members. Genes: TTHERM_01049360 (Q24BV1)
